Glutathione metabolism in Saitoella complicata NRRL Y-17804

Class: Sulfur metabolism. Proteins placed by automatic annotation (unreviewed entries).

Member: gamma-glutamyltransferase (EC 2.3.2.2); glutathione gamma-glutamate hydrolase (EC 3.4.19.13). Genes: G7K_1154-t1 (A0A0E9NB70)
  an N-terminal (5-L-glutamyl)-[peptide] + an alpha-amino acid = 5-L-glutamyl amino acid + an N-terminal L-alpha-aminoacyl-[peptide] [RHEA:23904]
  an S-substituted glutathione + H2O = an S-substituted L-cysteinylglycine + L-glutamate [RHEA:59468]
  glutathione + H2O = L-cysteinylglycine + L-glutamate [RHEA:28807]
